Heme O biosynthesis in Bradyrhizobium betae

Class: Porphyrin-containing compound metabolism. Proteins placed by automatic annotation (unreviewed entries).

Sub-pathway: heme O from protoheme
Step 1 of 1: heme o synthase (EC 2.5.1.141). Genes: ctaB (B5V03_31845, A0A4Q1UPN9), ctaB (B5V03_14085, A0A4Q1VCM0)
  heme b + (2E,6E)-farnesyl diphosphate + H2O = Fe(II)-heme o + diphosphate [RHEA:28070]
